# Fatty acid degradation - Geobacter pickeringii
KEGG pathway gpi00071
Organism: Geobacter pickeringii (Prokaryotes > Bacteria > Thermodesulfobacteriota > Geobacter)
Projected from a reference pathway through KEGG orthologs, so not all of it need apply to this organism.
Class: Metabolism > Lipid metabolism

Reactions:
Hexanoyl-CoA => trans-Hex-2-enoyl-CoA. Hexanoyl-CoA + FAD <=> trans-Hex-2-enoyl-CoA + FADH2 (R04751, EC 1.3.8.1). Catalysed by butyryl-CoA dehydrogenase: GPICK_16145.
3-Oxohexanoyl-CoA <=> Butanoyl-CoA + Acetyl-CoA. Acetyl-CoA + Butanoyl-CoA <=> CoA + 3-Oxohexanoyl-CoA (R01177, EC 2.3.1.9). Catalysed by acetyl-CoA C-acetyltransferase: GPICK_09375, GPICK_16160.
Butanoyl-CoA => Crotonoyl-CoA. Butanoyl-CoA + FAD <=> FADH2 + Crotonoyl-CoA (R01175, EC 1.3.8.1). Catalysed by butyryl-CoA dehydrogenase: GPICK_16145.
Acetoacetyl-CoA <=> Acetyl-CoA. 2 Acetyl-CoA <=> CoA + Acetoacetyl-CoA (R00238, EC 2.3.1.9). Catalysed by acetyl-CoA C-acetyltransferase: GPICK_09375, GPICK_16160.
Hexadecanoic acid <=> Palmitoyl-CoA. ATP + Hexadecanoic acid + CoA <=> AMP + Palmitoyl-CoA + Diphosphate (R01280, EC 6.2.1.3). Catalysed by long-chain-fatty-acid---CoA ligase: GPICK_07440, GPICK_07790.
Glutaryl-CoA => Crotonoyl-CoA. Glutaryl-CoA + FAD <=> FADH2 + Crotonoyl-CoA + CO2 (R02487, EC 1.3.8.6). Catalysed by glutaryl-CoA dehydrogenase: GPICK_09380.
Primary alcohol <=> Aldehyde. Primary alcohol + NAD+ <=> Aldehyde + NADH + H+ (R00623, EC 1.1.1.1). Catalysed by alcohol dehydrogenase: GPICK_04565.

Modules complete in this genome:
beta-Oxidation, acyl-CoA synthesis (M00086)
